A KEGG organism pathway
Organism: Caldisericum exile (Prokaryotes > Bacteria > Caldisericota > Caldisericum)
Derived from the reference map by orthology, which does not show that the pathway is active here.

Reactions:
  Carbamoyl phosphate => Carbamate. ATP + Carbamate <=> ADP + Carbamoyl phosphate (R01395, EC 2.7.2.2). Catalysed by carbamate kinase: arcC (CSE_04700).
  Ammonia => L-Glutamine. ATP + L-Glutamate + Ammonia <=> ADP + Orthophosphate + L-Glutamine (R00253, EC 6.3.1.2). Catalysed by glutamine synthetase: glnA (CSE_06340).
  L-Glutamate <=> Ammonia. L-Glutamate + NADP+ + H2O <=> 2-Oxoglutarate + Ammonia + NADPH + H+ (R00248, EC 1.4.1.13, 1.4.1.4). Catalysed by glutamate dehydrogenase (NADP+): CSE_14630; glutamate synthase (NADPH) small chain: CSE_04160, sudA (CSE_09580).
  L-Glutamine => L-Glutamate. 2 L-Glutamate + NADP+ <=> L-Glutamine + 2-Oxoglutarate + NADPH + H+ (R00114, EC 1.4.1.13). Catalysed by glutamate synthase (NADPH) small chain: CSE_04160, sudA.

The pathway described above: Nitrogen metabolism - Caldisericum exile
KEGG pathway cex00910
Class: Metabolism > Energy metabolism
